Regulation of APC/C activators between G1/S and early anaphase

Organism: Mus musculus
Source: Reactome R-MMU-176408; GO: regulation of anaphase-promoting complex-dependent catabolic process (GO:1905784)

Inferred computationally, by protein orthology, from the curated human pathway; names of forms and residue numbers follow that pathway's proteins.

PMID: 15678131, 12208841, 10465783, 16508672, 12049731

Part of: APC/C-mediated degradation of cell cycle proteins
Child pathways:
- Phosphorylation of Emi1
- SCF-beta-TrCP mediated degradation of Emi1
- Inhibition of the proteolytic activity of APC/C required for the onset of anaphase by mitotic spindle checkpoint components

Steps, following the curated links (steps without a link are placed after those that make their inputs):

(1) Association of Cyclin A:Cdk2 with Cdh1
Inputs: CCNA:p-T160-CDK2 + Cdh1:phospho-APC/C complex
Outputs: Cyclin A:phospho-Cdk(Thr 160):Cdh1:phosho-APC/C complex
Location: nucleoplasm
Where:
  CCNA:p-T160-CDK2 = complex of p-T160-CDK2 (Cdk2), CCNA
  p-T160-CDK2 (Cdk2): with O-phospho-L-threonine at 160
  CCNA = any of CCNA1, CCNA2
  Cdh1:phospho-APC/C complex = complex of phosphorylated anaphase promoting complex (APC/C), FZR1
  phosphorylated anaphase promoting complex (APC/C) = complex of UBE2E1, Anapc16, UBE2C, CDC26, ANAPC2, CDC23, ANAPC1, CDC27, Anapc11, ANAPC4, Anapc10, ANAPC7, CDC16, UBE2S, Anapc15, Ube2d1, ANAPC5
  Cyclin A:phospho-Cdk(Thr 160):Cdh1:phosho-APC/C complex = complex of CCNA:p-T160-CDK2, Cdh1:phospho-APC/C complex
PMID: 11340163
Follows, from another pathway: CAK-mediated phosphorylation of Cyclin A:Cdk2 (in Cyclin A:Cdk2-associated events at S phase entry)
Next: step 2

(2) Phosphorylation of Cdh1 by Cyclin A:Cdk2
Inputs: ATP + Cyclin A:phospho-Cdk(Thr 160):Cdh1:phosho-APC/C complex
Outputs: ADP + Cyclin A:phospho-Cdk2(Thr 160):phospho-Cdh1:phospho-APC/C complex
Location: nucleoplasm
Catalyst: Cyclin A:phospho-Cdk(Thr 160):Cdh1:phosho-APC/C complex, cyclin-dependent protein serine/threonine kinase activity (active unit: p-T160-CDK2 (Cdk2)) (EC 2.7.11.22)
Where:
  Cyclin A:phospho-Cdk2(Thr 160):phospho-Cdh1:phospho-APC/C complex = complex of CCNA:p-T160-CDK2, phospho-Cdh1:phospho-APC/C complex
  phospho-Cdh1:phospho-APC/C complex = complex of phosphorylated anaphase promoting complex (APC/C), p-FZR1
  p-FZR1: with phosphorylated residue
PMID: 10548110
Next: step 3
Leads on, in another pathway, to: Dephosphorylation of phospho-Cdh1 (in Conversion from APC/C:Cdc20 to APC/C:Cdh1 in late anaphase)

(3) Dissociation of phospho-Cdh1 from the APC/C complex
Inputs: phospho-Cdh1:phospho-APC/C complex
Outputs: phosphorylated anaphase promoting complex (APC/C) + p-FZR1
Location: nucleoplasm
PMID: 10548110

(4) Association of Emi1 with Cdc20
Inputs: CDC20 + FBXO5
Outputs: Emi1:Cdc20 complex
Location: nucleoplasm
Where:
  Emi1:Cdc20 complex = complex of CDC20, FBXO5
PMID: 11988738, 14743218
Next: Phosphorylation of Emi1
Leads on, in another pathway, to: Phosphorylation of the Emi1 DSGxxS degron by Cyclin B:Cdc2 (in Phosphorylation of Emi1); Phosphorylation of the Emi1 DSGxxS degron by Plk1 (in Phosphorylation of Emi1)

(5) Association of Emi1 with Cdh1
Inputs: Cdh1 + FBXO5
Outputs: Emi1:Cdh1 complex
Location: nucleoplasm
Where:
  Cdh1 = any of p-FZR1, FZR1
  Emi1:Cdh1 complex = complex of Cdh1, FBXO5
PMID: 11988738
Next: Phosphorylation of Emi1
Leads on, in another pathway, to: Phosphorylation of the Emi1 DSGxxS degron by Cyclin B:Cdc2 (in Phosphorylation of Emi1); Phosphorylation of the Emi1 DSGxxS degron by Plk1 (in Phosphorylation of Emi1)

(6) Phosphorylation of Cdh1 by Cyclin B1:Cdc2
Inputs: ATP + FZR1
Outputs: ADP + p-FZR1
Location: nucleoplasm
Catalyst: CCNB1:p-T161-CDK1, cyclin-dependent protein serine/threonine kinase activity (EC 2.7.11.22)
Where:
  CCNB1:p-T161-CDK1 = complex of CCNB1, p-T161-CDK1 (Cdk1)
  p-T161-CDK1 (Cdk1): with O-phospho-L-threonine at 161
PMID: 11598127
Follows, from another pathway: Dephosphorylation of nuclear Cyclin B1:phospho-Cdc2 (Thr 14, Tyr15) complexes by Cdc25 phosphatases (in Cyclin A/B1/B2 associated events during G2/M transition)
Leads on, in another pathway, to: Dephosphorylation of phospho-Cdh1 (in Conversion from APC/C:Cdc20 to APC/C:Cdh1 in late anaphase)

Members (sub-pathways included) (35): Anapc1, Anapc10, Anapc11, Anapc15, Anapc16, Anapc2, Anapc4, Anapc5, Anapc7, Bub1b, Bub3, Ccna1, Ccna2, Ccnb1, Cdc16, Cdc20, Cdc23, Cdc26, Cdc27, Cdk1, Cdk2, Cul1, Fbxo5, Fzr1, Mad2l1, Plk1, Rps27a, Skp1, Uba52, Ubb, Ubc, Ube2c, Ube2d1, Ube2e1, Ube2s